IMP biosynthesis via salvage pathway in Roseivivax halotolerans

Class: Purine metabolism. Proteins placed by automatic annotation (unreviewed entries).

Sub-pathway: IMP from hypoxanthine
Step 1 of 1: hypoxanthine phosphoribosyltransferase (EC 2.4.2.8). Genes: SAMN05421853_103218 (A0A1I5X996)
  GMP + diphosphate = guanine + 5-phospho-alpha-D-ribose 1-diphosphate [RHEA:25424]
  IMP + diphosphate = hypoxanthine + 5-phospho-alpha-D-ribose 1-diphosphate [RHEA:17973]
